One subsystem of EMBL GEMs Acidipropionibacterium thoenii DSM 20276, a genome-scale metabolic model of Acidipropionibacterium thoenii DSM 20276: 17 reactions and 14 genes.
The model file names no subsystems; reactions are grouped by the subsystem or pathway that their identifiers have in BiGG, VMH, KEGG or MetaCyc, so a group may be only a fragment of its pathway.

- Acetyl-CoA + L-Homoserine ⇌ CoA + O Acetyl L homoserine in the cytosol. Homoserine O trans acetylase (EC 2.3.1.31), encoded by WP_036924251.1 and WP_051232279.1.
- Hydrogen sulfide + O Acetyl L homoserine → Acetate + H+ + L-Homocysteine in the cytosol. O acetylhomoserine  thiol  lyase (EC 2.5.1.49), no gene assigned.
- S-Adenosyl-L-methionine + L-Homocysteine → S-Adenosyl-L-homocysteine + H+ + L-Methionine in the cytosol. Homocysteine S-methyltransferase (EC 2.1.1.10), encoded by WP_051232830.1.
- S-Adenosyl-L-homocysteine + H2O → Adenine + S-Ribosyl-L-homocysteine in the cytosol. S-adenosylhomocysteine nucleosidase (EC 3.2.2.9), encoded by WP_027586721.1.
- S-Ribosyl-L-homocysteine → 4,5-dihydroxy-2,3-pentanedione + L-Homocysteine in the cytosol. S-ribosylhomocysteine cleavage enzyme (EC 4.4.1.21), encoded by WP_027586402.1.
- 4,5-dihydroxy-2,3-pentanedione → (2R,4S)-2-methyl-2,4-dihydroxydihydrofuran-3-one in the cytosol. 4,5-dihydroxy-2,3-pentanedione cyclization (spontaneous), spontaneous (no gene).
- H2O + (2R,4S)-2-methyl-2,4-dihydroxydihydrofuran-3-one → (2R,4S)-2-methyl-2,3,3,4-tetrahydroxytetrahydrofuran in the cytosol. (2R,4S)-2-methyl-2,3,3,4-tetrahydroxytetrahydrofuran synthesis (spontaneous), spontaneous (no gene).
- 5-Methyltetrahydrofolate + L-Homocysteine → H+ + L-Methionine + 5,6,7,8-Tetrahydrofolate in the cytosol. Methionine synthase (EC 2.1.1.13), encoded by WP_027586923.1.
- ATP + H2O + L-Methionine → S-Adenosyl-L-methionine + Phosphate + Diphosphate in the cytosol. Methionine adenosyltransferase (EC 2.5.1.6), encoded by WP_027586915.1.
- S-Adenosyl-L-methionine + Cytosine ⇌ S-Adenosyl-L-homocysteine + H+ + 5-Methylcytosine in the cytosol. Cytosine 5 methyltransferase (EC 2.1.1.37), no gene assigned.
- Hydrogen peroxide + L-Methionine → H2O + L-Methionine Sulfoxide in the cytosol. Methionine oxidation (spontaneous), spontaneous (no gene).
- L-Methionine Sulfoxide + Reduced thioredoxin → H2O + L-Methionine + Oxidized thioredoxin in the cytosol. L-methionine-S-oxide reductase (EC 1.8.4.14), encoded by (WP_027586330.1 and WP_027587587.1) or (WP_027586626.1 and WP_027587587.1) or (WP_027586963.1 and WP_027587587.1).
- Hydrogen peroxide + L-Methionine → H2O + L-methionine-R-sulfoxide in the cytosol. Methionine oxidation 2 (spontaneous), spontaneous (no gene).
- L-methionine-R-sulfoxide + Reduced thioredoxin → H2O + L-Methionine + Oxidized thioredoxin in the cytosol. L-methionine-R-sulfoxide reductase (EC 1.8.4.14), encoded by WP_027586702.1.
- L-Homoserine + Succinyl-CoA → CoA + O-Succinyl-L-homoserine in the cytosol. Homoserine O-succinyltransferase (EC 2.3.1.46), no gene assigned.
- L-Cysteine + O-Succinyl-L-homoserine → L-Cystathionine + H+ + Succinate in the cytosol. O-succinylhomoserine lyase (L-cysteine) (EC 2.5.1.48), encoded by WP_036924174.1.
- L-Cystathionine + H2O → L-Homocysteine + Ammonium + Pyruvate in the cytosol. Cystathionine b-lyase (EC 4.4.1.8), encoded by WP_027587041.1.

Subsystem: Methionine Metabolism